A KEGG organism pathway
Organism: Atta cephalotes (leaf cutting ant) (Eukaryotes > Animals > Insects > Hymenoptera)
Genes are placed on KEGG's reference pathway by orthology. The organism may not use every step.

Reaction sequence 1:
1. L-Glutamate => 4-Aminobutanoate. L-Glutamate <=> 4-Aminobutanoate + CO2 (R00261, EC 4.1.1.15). Catalysed by glutamate decarboxylase: Gad1 (105618472).
2. 4-Aminobutanoate <=> Succinate semialdehyde. 4-Aminobutanoate + 2-Oxoglutarate <=> Succinate semialdehyde + L-Glutamate (R01648, EC 2.6.1.19). Catalysed by 4-aminobutyrate aminotransferase / (S)-3-amino-2-methylpropionate transaminase: Gabat (105619223).
3. Succinate semialdehyde => Succinate. Succinate semialdehyde + NAD+ + H2O <=> Succinate + NADH + H+ (R00713, EC 1.2.1.24). Catalysed by succinate-semialdehyde dehydrogenase: Ssadh (105620176).

Reaction sequence 2 (genes listed for only part of it):
1. Acetyl-CoA <=> Acetoacetyl-CoA. 2 Acetyl-CoA <=> CoA + Acetoacetyl-CoA (R00238, EC 2.3.1.9). Catalysed by acetyl-CoA C-acetyltransferase: Acat1 (105623439), Acat2 (105626283).
2. Acetoacetyl-CoA + Acetyl-CoA => (S)-3-Hydroxy-3-methylglutaryl-CoA. (S)-3-Hydroxy-3-methylglutaryl-CoA + CoA <=> Acetyl-CoA + H2O + Acetoacetyl-CoA (R01978, EC 2.3.3.10). Catalysed by hydroxymethylglutaryl-CoA synthase: Hmgs (105620227).
3. (S)-3-Hydroxy-3-methylglutaryl-CoA => Acetoacetate + Acetyl-CoA. (S)-3-Hydroxy-3-methylglutaryl-CoA <=> Acetyl-CoA + Acetoacetate (R01360, EC 4.1.3.4). Catalysed by hydroxymethylglutaryl-CoA lyase: Hmgcl (105621094).
4. Acetoacetate <=> (R)-3-Hydroxybutanoate. (R)-3-Hydroxybutanoate + NAD+ <=> Acetoacetate + NADH + H+ (R01361, EC 1.1.1.30). Catalysed by 3-hydroxybutyrate dehydrogenase: 105617039.
5. From the product of step 3: Acetoacetate => Acetone. Reaction R01366. No gene is listed for this step.

Further reactions:
- Acetoacetate <=> Acetoacetyl-CoA. Succinyl-CoA + Acetoacetate <=> Succinate + Acetoacetyl-CoA (R00410, EC 2.8.3.5). Catalysed by 3-oxoacid CoA-transferase: SCOT (105624454).
- Butanoyl-CoA => Crotonoyl-CoA. Butanoyl-CoA + FAD <=> FADH2 + Crotonoyl-CoA (R01175, EC 1.3.8.1). Catalysed by butyryl-CoA dehydrogenase: Arc42 (105618056).
- Crotonoyl-CoA <=> (S)-3-Hydroxybutanoyl-CoA. (S)-3-Hydroxybutanoyl-CoA <=> Crotonoyl-CoA + H2O (R03026, EC 4.2.1.17). Catalysed by enoyl-CoA hydratase: Echs1 (105621218); enoyl-CoA hydratase / long-chain 3-hydroxyacyl-CoA dehydrogenase: Mtpalpha (105621618).
- 2-Oxoglutarate => 2-Hydroxyglutarate. 2-Hydroxyglutarate + FAD <=> 2-Oxoglutarate + FADH2 (R03534, EC 1.1.99.2). Catalysed by 2-hydroxyglutarate dehydrogenase: L2HGDH (105625974).

Compounds on the reference map, across all species:
Pyruvate; Acetyl-CoA; L-Glutamate; 2-Oxoglutarate; Succinate; Succinyl-CoA; Fumarate; Methanol; Butanoyl-CoA; Acetoacetate; Acetone; Succinate semialdehyde; Butanoic acid; Acetoacetyl-CoA; 4-Aminobutanoate; (S)-3-Hydroxy-3-methylglutaryl-CoA; (R)-Malate; Diacetyl; (R)-Acetoin; Crotonoyl-CoA; 4-Hydroxybutanoic acid; (R)-3-Hydroxybutanoate; (S)-3-Hydroxybutanoyl-CoA; Maleic acid; Butanal; (S)-Acetoin; Propan-2-ol; Vinylacetyl-CoA; Glutaconyl-1-CoA; Butanoylphosphate; 2-Hydroxyglutarate; (R,R)-Butane-2,3-diol; (S,S)-Butane-2,3-diol; 2-Hydroxyglutaryl-CoA; (R)-3-Hydroxybutanoyl-CoA; (R)-3-((R)-3-Hydroxybutanoyloxy)butanoate; (S)-2-Acetolactate; 1-Butanol; Poly-beta-hydroxybutyrate; 3-Butynoate; 3-Butyn-1-al; 3-Butyn-1-ol; 4-Hydroxybutyryl-CoA; Methyl acetate; meso-2,3-Butanediol; Propane; Butane

Name of this pathway: Butanoate metabolism - Atta cephalotes (leaf cutting ant)
KEGG pathway acep00650
Class: Metabolism > Carbohydrate metabolism

Modules complete in this genome:
- GABA (gamma-Aminobutyrate) shunt (M00027)

Related pathways:
- Glycolysis / Gluconeogenesis; Citrate cycle (TCA cycle); Alanine, aspartate and glutamate metabolism; Arginine and proline metabolism; Pyruvate metabolism; Vitamin B6 metabolism
